# External stimuli response > light > UV-A/blue light > cryptochrome-mediated photoperception > cryptochrome photoreceptor (CRY)

Organism: Lupinus albus
Source: MapMan bin assignment (PLAZA 5.0)

Genes assigned to this bin (5):
- Lalb_Chr04g0253141
- Lalb_Chr10g0102401
- Lalb_Chr11g0065411
- Lalb_Chr21g0312011
- Lalb_Chr23g0268901

Identifier: 26.1.2.1.1
Parent bin: External stimuli response > light > UV-A/blue light > cryptochrome-mediated photoperception
